MapMan bin: Photosynthesis > photophosphorylation > photosystem I > PS-I complex > component PsaH
Species: Spirodela polyrhiza
Database: MapMan bin assignment (PLAZA 5.0)
Identifier: 1.1.4.2.8
Parent bin: Photosynthesis > photophosphorylation > photosystem I > PS-I complex

Genes assigned to this bin (1):
- Spipo14G0018600
